Pathway: beta-Lactam resistance - Lysinibacillus pakistanensis
KEGG pathway lpak01501
Organism: Lysinibacillus pakistanensis (Prokaryotes > Bacteria > Bacilli > Lysinibacillus)
Derived from the reference map by orthology, which does not show that the pathway is active here.
Class: Human Diseases > Drug resistance: antimicrobial

The beta-lactam antibiotics are the most widely used group of antibiotics, which exert their effect by interfering with the structural crosslinking of peptidoglycans in bacterial cell walls. Over the past decades, a rapid increase in the number of beta-lactam-resistant clinical isolates is observed. Bacterial resistance to beta-lactam antibiotics can be achieved by any of the following strategies: producing inactivating enzymes called beta-lactamases, altering the beta-lactam targets of penicillin-binding proteins (PBPs), reducing transport of beta-lactams into the periplasmic space via changes in porins, and using the mechanisms for exclusion of beta-lactams by way of efflux pumps. Resistance may result from intrinsic properties of organisms, through gene mutations, and through plasmid- and transposon-specified genes.

## Interactions and regulation (reference wiring, genes placed by orthology)
Key: -> activation, -| inhibition, => induced expression, =| repressed expression, --- binding, -+- dissociation, ..> indirect effect, -/- lost interaction, ... state change.
beta-Lactam antibiotics -| GDS87_07940 [mrcA]; GDS87_18165 [pbp1b]; GDS87_04025 [acrB]; GDS87_07880 [abcA]
beta-Lactam antibiotics -> GDS87_05015 [oppA] group (GDS87_05015 [oppA], GDS87_09360 [oppA], GDS87_05010 [oppB], GDS87_09365 [oppB], GDS87_05005 [oppC], GDS87_09370 [oppC], GDS87_05000 [oppD], GDS87_09375 [oppD], GDS87_04995 [oppF], GDS87_09380 [oppF]) (indirect effect)

## Genes
GDS87_05015: peptide ABC transporter substrate-binding protein [K15580]
GDS87_09360: peptide ABC transporter substrate-binding protein [K15580]
GDS87_05010: ABC transporter permease subunit [K15581]
GDS87_09365: ABC transporter permease subunit [K15581]
GDS87_05005: ABC transporter permease subunit [K15582]
GDS87_09370: ABC transporter permease subunit [K15582]
GDS87_05000: ATP-binding cassette domain-containing protein [K15583]
GDS87_09375: ATP-binding cassette domain-containing protein [K15583]
GDS87_04995: ATP-binding cassette domain-containing protein [K10823]
GDS87_09380: ATP-binding cassette domain-containing protein [K10823]
GDS87_04025: AcrB/AcrD/AcrF family protein [K18138]
GDS87_07880: ATP-binding cassette domain-containing protein [K18104; EC 7.6.2.2]
GDS87_07940: PBP1A family penicillin-binding protein [K05366; EC 2.4.99.28, 3.4.16.4]
GDS87_18165: penicillin-binding protein [K03693]
